EMBL GEMs Arenibacter latericius DSM 15913: genome-scale metabolic model of Arenibacter latericius DSM 15913
Built automatically with CarveMe from the RefSeq genome (Machado et al. 2018, PMID 30192979).

The model has 1473 reactions, 1076 metabolites and 676 genes. Metabolites by compartment: cytosol 794, periplasm 153, extracellular space 129.
The model file names no subsystems; reactions are grouped by the subsystem or pathway that their identifiers have in BiGG, VMH, KEGG or MetaCyc, so a group may be only a fragment of its pathway.

Subsystems (reactions, genes):
- Exchange and demand reactions: 131, 0
- Cofactor and Prosthetic Group Biosynthesis: 116, 97
- Cell Envelope Biosynthesis: 109, 33
- Transport, Inner Membrane: 93, 29
- Glycerophospholipid metabolism: 92, 16
- Nucleotide Salvage Pathway: 89, 49
- Alternate Carbon Metabolism: 78, 71
- Transport, Outer Membrane Porin: 63, 5
- Membrane Lipid Metabolism: 49, 24
- Transport: 39, 31
- Transport, extracellular: 35, 22
- Inorganic Ion Transport and Metabolism: 31, 19
- Murein Recycling: 27, 16
- Purine and Pyrimidine Biosynthesis: 23, 22
- Glycolysis / Gluconeogenesis: 22, 28
- Reactions with no subsystem: 22, 19
- Arginine and proline metabolism: 21, 21
- Lipopolysaccharide Biosynthesis / Recycling: 21, 17
- Tyrosine, Tryptophan, and Phenylalanine Metabolism: 20, 21
- Methionine Metabolism: 19, 15
- Valine, leucine, and isoleucine metabolism: 17, 20
- Lysine metabolism: 16, 9
- Cysteine Metabolism: 15, 21
- Histidine metabolism: 15, 12
- Oxidative Phosphorylation: 14, 12
- Murein Biosynthesis: 13, 6
- Threonine and Lysine Metabolism: 13, 16
- Transport, Outer Membrane: 12, 3
- Folate Metabolism: 12, 7
- Citric Acid Cycle: 11, 12
- Amino acids and related molecules: 11, 7
- Pentose phosphate pathway: 11, 11
- Membrane Metabolism: 10, 1
- Pyruvate metabolism: 9, 5
- Glycine and Serine Metabolism: 8, 10
- Tyrosine metabolism: 7, 4
- Lipids: 7, 7
- Alanine and Aspartate Metabolism: 7, 8
- Glutamate metabolism: 6, 9
- NAD Metabolism: 6, 5
- Nitrogen metabolism: 5, 3
- Valine, leucine and isoleucine degradation: 5, 2
- Fatty Acid Metabolism: 5, 0
- Anaplerotic Reactions: 5, 5
- 4 hydroxyphenylacetate catabolism: 4, 2
- Nucleotides and nucleic acids: 4, 3
- Pyrimidine metabolism: 4, 3
- Aromatic Compounds Degradation, B Ketoadipate pathway: 4, 1
- Fatty acid synthesis: 4, 2
- Central Metabolism: 4, 9
- Riboflavin metabolism: 3, 3
- Lysine biosynthesis: 3, 2
- Nucleotide Metabolism: 3, 3
- TCA cycle: 3, 7
- Amino Acid Metabolism: 3, 2
- Sulfur metabolism: 3, 3
- Methylglyoxal Metabolism: 3, 2
- Sterol Biosynthesis: 3, 1
- Carbohydrates and related molecules: 3, 1
- Galactose metabolism: 3, 0
- Glycine, serine, alanine, and threonine metabolism: 3, 2
- Fatty Acid Degradation: 2, 4
- Nucleotides: 2, 4
- Glycerolipid metabolism: 2, 3
- Respiratory chain: 2, 1
- Butanoate metabolism: 2, 2
- Vitamins and Cofactor Biosynthesis: 2, 2
- Membrane bioenergetics: 2, 1
- Purine metabolism: 2, 2
- Other Amino Acid Metabolism: 2, 2
- Polyprenyl Metabolism: 2, 1
- Fructose and mannose metabolism: 2, 2
- Glyoxylate and dicarboxylate metabolism: 2, 2
- Biomass and maintenance functions: 2, 3
- Gluconeogenesis: 2, 2
- Respiration: 2, 2
- Xylan Metabolism: 2, 1
- Ubiquinone and other terpenoid-quinone biosynthesis: 1, 1
- Urea cycle and metabolism of amino groups: 1, 1
- IMP Biosynthesis: 1, 2
- Stickland Reaction: 1, 1
- Redox Metabolism: 1, 1
- ROS Detoxification: 1, 1
- Cellulose Metabolism: 1, 0
- Transport, ABC system: 1, 0
- Alternate Carbon and Nitrogen source, Amines and Polyamines Metabolism: 1, 1
- Folate biosynthesis: 1, 1
- Tetrahydrobiopterin: 1, 1
- Pyrimidine catabolism: 1, 1
- Fatty acid activation: 1, 1
- Methane metabolism: 1, 2
- Energy Metabolism: 1, 0
- Glycine, serine and threonine metabolism: 1, 0
- One carbon pool by folate: 1, 2
- Putative Transporters: 1, 0
- Glyoxylate Metabolism: 1, 1
- Calvin cycle/Pentose phosphate pathway: 1, 0
- Terpenoid backbone biosynthesis: 1, 1
- Fatty acid elongation: 1, 2
- Laminarine Metabolism: 1, 1
- 1 2 Propanediol Catabolism: 1, 0
- Starch and sucrose metabolism: 1, 1
- Nicotinate and nicotinamide metabolism: 1, 1
- Other: 1, 0
- Nitrite metabolism: 1, 1
- Glutathione metabolism: 1, 0
- Aromatic Acid Breakdown: 1, 1
- Homogentisate Pathway: 1, 1
- Propanoate metabolism: 1, 1
- Vitamin B6 metabolism: 1, 2
- Pyridoxine Metabolism: 1, 1
- Raffinose Metabolism: 1, 1
- Alternate Carbon source: 1, 1
- Secondary transporters: 1, 0
- SUCC transport: 1, 1
- SUC transport: 1, 0
- Lipopolysaccharide biosynthesis: 1, 0
- Cofactor and Prosthetic Group Metabolism: 1, 3
- Tryptophan metabolism: 1, 2
- Aminosugar metabolism: 1, 1
- UREA CYCLE: 1, 7

Biomass reaction Biomass reaction: 0.000215957 10-Formyltetrahydrofolate + 0.497466 L-Alanine + 0.000215957 S-Adenosyl-L-methionine + 0.286451 L-Arginine + 0.233442 L-Asparagine + 0.233442 L-Aspartate + 52.4155 ATP + 0.00504062 Calcium + 0.00504062 Chloride + 0.000557809 Coenzyme A + 9.68419e-05 Co2+ + 0.129292 CTP + 0.000686609 Cu2+ + 0.0886878 L-Cysteine + 0.0253397 DATP + 0.0261638 DCTP + 0.0261638 DGTP + 0.0253397 DTTP + 0.000215957 Flavin adenine dinucleotide oxidized + 0.00650293 Fe2+ + 0.00756142 Fe3+ + 0.254849 L-Glutamine + 0.254849 L-Glutamate + 0.59329 Glycine + 0.208303 GTP + 47.0666 H2O + 0.0917461 L-Histidine + 0.281354 L-Isoleucine + 0.189029 Potassium + 0.436303 L-Leucine + 0.332324 L-Lysine + 0.148832 L-Methionine + 0.00840103 Magnesium + 0.000215957 5,10-Methylenetetrahydrofolate + 0.000669178 Mn2+ + 9.68419e-05 Menaquinol 8 + 0.00177318 Nicotinamide adenine dinucleotide + 0.000432883 Nicotinamide adenine dinucleotide phosphate + 0.179414 L-Phenylalanine + 0.214074 L-Proline + 0.000215957 Pyridoxal 5'-phosphate + 0.000215957 Riboflavin + 0.208977 L-Serine + 0.004201 Sulfate + 0.000215957 5,6,7,8-Tetrahydrofolate + 0.000215957 Thiamine diphosphate + 0.245675 L-Threonine + 0.0550478 L-Tryptophan + 0.133541 L-Tyrosine + 0.0968419 Undecaprenyl-diphospho-N-acetylmuramoyl-(N-acetylglucosamine)-L-ala-D-glu-meso-2,6-diaminopimeloyl-D-ala-D-ala + 0.139553 UTP + 0.409798 L-Valine + 0.000330231 Zinc => 52.2462 ADP + 52.2462 H+ + 52.242 Phosphate + 0.749462 Diphosphate